Organism: Trichoderma arundinaceum. Proteins placed by automatic annotation (unreviewed entries).

Member: tRNA 4-demethylwyosine synthase (AdoMet-dependent) (EC 4.1.3.44). Genes: TARUN_4968 (A0A395NMH1)
  N(1)-methylguanosine(37) in tRNA(Phe) + pyruvate + S-adenosyl-L-methionine = 4-demethylwyosine(37) in tRNA(Phe) + 5'-deoxyadenosine + L-methionine + CO2 + H2O [RHEA:36347]
Member: tRNA(Phe) {7-[3-amino-3-(methoxycarbonyl)propyl]wyosine(37)-N}-methoxycarbonyltransferase (EC 2.3.1.231); tRNA(Phe) [7-(3-amino-3-carboxypropyl)wyosine(37)-O]-methyltransferase (EC 2.1.1.290). Genes: TARUN_6076 (A0A395NJ80)
  7-[(3S)-(3-amino-3-methoxycarbonyl)propyl]wyosine(37) in tRNA(Phe) + S-adenosyl-L-methionine + CO2 = wybutosine(37) in tRNA(Phe) + S-adenosyl-L-homocysteine + 2 H(+) [RHEA:37119]
  7-[(3S)-3-amino-3-carboxypropyl]wyosine(37) in tRNA(Phe) + S-adenosyl-L-methionine = 7-[(3S)-(3-amino-3-methoxycarbonyl)propyl]wyosine(37) in tRNA(Phe) + S-adenosyl-L-homocysteine [RHEA:36903]

Pathway: wybutosine-tRNA(Phe) biosynthesis (trna modification) in Trichoderma arundinaceum.
